Protein glycosylation in Raineyella antarctica

Class: Protein modification. Proteins placed by automatic annotation (unreviewed entries).

Other members. Genes: GA0111570_101165 (A0A1G6GD50)
